Organism: Formosimonas limnophila. Proteins placed by automatic annotation (unreviewed entries).

Sub-pathway: GMP from XMP (L-Gln route)
Step 1 of 1: GMP synthase (glutamine-hydrolyzing) (EC 6.3.5.2). Genes: guaA (GCM10009007_02190, A0A8J3CFD8)
  XMP + L-glutamine + ATP + H2O = GMP + L-glutamate + AMP + diphosphate + 2 H(+) [RHEA:11680]

Pathway: GMP biosynthesis (purine metabolism) in Formosimonas limnophila.
